Pathway: Folate transport and metabolism - Phenylobacterium parvum
KEGG pathway phb04981
Organism: Phenylobacterium parvum (Prokaryotes > Bacteria > Alphaproteobacteria > Phenylobacterium)
The steps and any description are KEGG's general ones. This genome's genes are matched to them by orthology.
Only part of this genome's gene assignments is listed here.
Class: Organismal Systems > Digestive system

Genes:
* HYN04_03650: thymidylate synthase [K00560; EC 2.1.1.45]
* glyA (HYN04_06225): glycine hydroxymethyltransferase [K00600; EC 2.1.2.1]
* HYN04_11400: 5-formyltetrahydrofolate cyclo-ligase [K01934; EC 6.3.3.2]
